A KEGG organism pathway
Organism: Flagellimonas oceani (Prokaryotes > Bacteria > Bacteroidota > Flagellimonas)
The steps and any description are KEGG's general ones. This genome's genes are matched to them by orthology.

Reaction sequence 1 (genes listed for only part of it):
1) Chorismate <=> Isochorismate (R01717, EC 5.4.4.2). Catalysed by isochorismate synthase: GVT53_06765.
2) Isochorismate => 2-Succinyl-5-enolpyruvyl-6-hydroxy-3-cyclohexene-1-carboxylate. Isochorismate + 2-Oxoglutarate <=> 2-Succinyl-5-enolpyruvyl-6-hydroxy-3-cyclohexene-1-carboxylate + CO2 (R08165, EC 2.2.1.9). Catalysed by 2-succinyl-5-enolpyruvyl-6-hydroxy-3-cyclohexene-1-carboxylate synthase: menD (GVT53_06770).
3) 2-Succinyl-5-enolpyruvyl-6-hydroxy-3-cyclohexene-1-carboxylate => (1R,6R)-6-Hydroxy-2-succinylcyclohexa-2,4-diene-1-carboxylate. Reaction R08166. No gene is listed for this step.
4) (1R,6R)-6-Hydroxy-2-succinylcyclohexa-2,4-diene-1-carboxylate => 2-Succinylbenzoate. 2-Succinylbenzoate + H2O <=> (1R,6R)-6-Hydroxy-2-succinylcyclohexa-2,4-diene-1-carboxylate (R04031, EC 4.2.1.113). Catalysed by o-succinylbenzoate synthase: GVT53_06805.
5) 2-Succinylbenzoate => 2-Succinylbenzoyl-CoA. ATP + 2-Succinylbenzoate + CoA <=> AMP + Diphosphate + 2-Succinylbenzoyl-CoA (R04030, EC 6.2.1.26). Catalysed by o-succinylbenzoate---CoA ligase: GVT53_06815.
6) 2-Succinylbenzoyl-CoA <=> 1,4-Dihydroxy-2-naphthoyl-CoA. 2-Succinylbenzoyl-CoA <=> 1,4-Dihydroxy-2-naphthoyl-CoA + H2O (R07263, EC 4.1.3.36). Catalysed by naphthoate synthase: GVT53_07710.
7) 1,4-Dihydroxy-2-naphthoyl-CoA => 1,4-Dihydroxy-2-naphthoate. 1,4-Dihydroxy-2-naphthoyl-CoA + H2O <=> 1,4-Dihydroxy-2-naphthoate + CoA (R07262, EC 3.1.2.28). Catalysed by 1,4-dihydroxy-2-naphthoyl-CoA hydrolase: GVT53_06760.
8) 1,4-Dihydroxy-2-naphthoate + all-trans-Polyprenyl diphosphate => Demethylmenaquinol. all-trans-Polyprenyl diphosphate + 1,4-Dihydroxy-2-naphthoate <=> Demethylmenaquinol + Diphosphate + CO2 (R10757, EC 2.5.1.74). Catalysed by 1,4-dihydroxy-2-naphthoate polyprenyltransferase: menA (GVT53_06790).
9) Demethylmenaquinol => Menaquinol. Demethylmenaquinol + S-Adenosyl-L-methionine <=> Menaquinol + S-Adenosyl-L-homocysteine (R09736, EC 2.1.1.163). Catalysed by demethylmenaquinone methyltransferase / 2-methoxy-6-polyprenyl-1,4-benzoquinol methylase: ubiE (GVT53_01075).

Further reactions:
2-Methoxy-6-all-trans-polyprenyl-1,4-benzoquinol => 5-Methoxy-2-methyl-3-(all-trans-polyprenyl)benzene-1,4-diol. S-Adenosyl-L-methionine + 2-Methoxy-6-all-trans-polyprenyl-1,4-benzoquinol <=> S-Adenosyl-L-homocysteine + 5-Methoxy-2-methyl-3-(all-trans-polyprenyl)benzene-1,4-diol (R09737, EC 2.1.1.201). Catalysed by demethylmenaquinone methyltransferase / 2-methoxy-6-polyprenyl-1,4-benzoquinol methylase: ubiE.
Phylloquinone => Phylloquinol. Phylloquinone + NADH + H+ <=> Phylloquinol + NAD+ (R03816, EC 1.6.5.2). Catalysed by NAD(P)H dehydrogenase (quinone): GVT53_02320, GVT53_04120.
Menaquinone => Menaquinol. Menaquinone + H+ + NADH <=> Menaquinol + NAD+ (R02964, EC 1.6.5.2). Catalysed by NAD(P)H dehydrogenase (quinone): GVT53_02320, GVT53_04120.
3-(4-Hydroxyphenyl)pyruvate => Homogentisate. 3-(4-Hydroxyphenyl)pyruvate + Oxygen <=> Homogentisate + CO2 (R02521, EC 1.13.11.27). Catalysed by 4-hydroxyphenylpyruvate dioxygenase: hppD (GVT53_20570).
2-Polyprenyl-6-methoxy-1,4-benzoquinone + S-Adenosyl-L-methionine <=> 2-Polyprenyl-3-methyl-6-methoxy-1,4-benzoquinone + S-Adenosyl-L-homocysteine (R08774). Catalysed by demethylmenaquinone methyltransferase / 2-methoxy-6-polyprenyl-1,4-benzoquinol methylase: ubiE.

Compounds on the reference map, across all species:
L-Tyrosine; 4-Hydroxybenzoate; p-Coumaroyl-CoA; Chorismate; Geranyl diphosphate; Geranylgeranyl diphosphate; Ubiquinol; trans-Cinnamate; Homogentisate; 4-Coumarate; Menaquinone; Isochorismate; 3-(4-Hydroxyphenyl)pyruvate; Phylloquinone; alpha-Tocopherol; gamma-Tocopherol; 2-Succinylbenzoate; 4-Hydroxybenzoyl-CoA; 2-Succinylbenzoyl-CoA; Phylloquinol; 1,4-Dihydroxy-2-naphthoate; (R)-3-(4-Hydroxyphenyl)lactate; 4-(beta-D-Glucosyloxy)benzoate; all-trans-Nonaprenyl diphosphate; Phytyl diphosphate; 2-Polyprenylphenol; (1R,6R)-6-Hydroxy-2-succinylcyclohexa-2,4-diene-1-carboxylate; Menaquinol; all-trans-Polyprenyl diphosphate; 4-Hydroxy-3-polyprenylbenzoate; Vitamin K1 epoxide; Spirodilactone; Geranylhydroquinone; 2-Phytyl-1,4-naphthoquinone; delta-Tocopherol; beta-Tocopherol; alpha-Tocotrienol; beta-Tocotrienol; gamma-Tocotrienol; delta-Tocotrienol; 1,4-Dihydroxy-2-naphthoyl-CoA; 2-Methyl-6-phytylquinol; 2,3-Dimethyl-5-phytylquinol; 2-Succinyl-5-enolpyruvyl-6-hydroxy-3-cyclohexene-1-carboxylate; Plastoquinol-9; Futalosine; Dehypoxanthine futalosine; Cyclic dehypoxanthine futalosine; 1,4-Dihydroxy-6-naphthoate; Shikonin; 2-Polyprenyl-6-hydroxyphenol; 2-Polyprenyl-6-methoxyphenol; 3,4-Dihydroxy-5-polyprenylbenzoate; 3-Methoxy-4-hydroxy-5-polyprenylbenzoate; 2-Methyl-6-solanyl-1,4-benzoquinol; Geranyl-hydroxybenzoate; 3''-Hydroxy-geranylhydroquinone; Deoxyshikonin; Dihydroechinofuran; Dihydroshikonofuran; Demethylmenaquinol; 2-Methoxy-6-all-trans-polyprenyl-1,4-benzoquinol; 5-Methoxy-2-methyl-3-(all-trans-polyprenyl)benzene-1,4-diol; 2,3-Epoxymenaquinone; 6-Geranylgeranyl-2-methylbenzene-1,4-diol; 6-Geranylgeranyl-2,3-dimethylbenzene-1,4-diol; 3-[(1-Carboxyvinyl)oxy]benzoate; 6-Amino-6-deoxyfutalosine; Demethylphylloquinol; 3-Demethylubiquinol; 2-Carboxy-1,4-naphthoquinone

The pathway described above: Ubiquinone and other terpenoid-quinone biosynthesis - Flagellimonas oceani
KEGG pathway mut00130
Class: Metabolism > Metabolism of cofactors and vitamins

Ubiquinone (UQ), also called coenzyme Q, and plastoquinone (PQ) are electron carriers in oxidative phosphorylation and photosynthesis, respectively. The quinoid nucleus of ubiquinone is derived from the shikimate pathway; 4-hydroxybenzoate is directly formed from chorismate in bacteria, while it can be formed from either chorismate or tyrosine in yeast. The following biosynthesis of terpenoid moiety involves reactions of prenylation, decarboxylation, and three hydroxylations alternating with three methylations. The order of these reactions are somewhat different between bacteria and yeast. Phylloquinone (vitamin K1), menaquinone (vitamin K2), and tocopherol (vitamin E) are fat-soluble vitamins. Phylloquinone is a compound present in all photosynthetic plants serving as a cofactor for photosystem I-mediated electron transport. Menaquinone is an obligatory component of the electron-transfer pathway in bacteria.

Related pathways:
Oxidative phosphorylation; Phenylalanine, tyrosine and tryptophan biosynthesis; Terpenoid backbone biosynthesis
